16bestgem Heterosigma akashiwo: 1D-myo-inositol hexakisphosphate biosynthesis V (from Ins(1,3,4)P3)
Organism: Heterosigma akashiwo
3 reactions and 5 genes.

1. ATP:1D-myo-inositol-1,3,4-trisphosphate 6-phosphotransferase (2.7.1.133-RXN)
   D-myo-inositol (1,3,4)-trisphosphate + ATP -> H+ + D-myo-inositol (1,3,4,6)-tetrakisphosphate + ADP  (cytosol)
   Genes: (H_akashiwo_Contig1726_1_1 and H_akashiwo_Contig1667_3_1) or (H_akashiwo_Contig804_5_1) or (H_akashiwo_Contig1454_4_1)

2. ATP:1D-myo-inositol-1,3,4-trisphosphate 5-phosphotransferase (2.7.1.139-RXN)
   D-myo-inositol (1,3,4)-trisphosphate + ATP <-> H+ + D-myo-inositol (1,3,4,5)-tetrakisphosphate + ADP  (cytosol)
   Genes: (H_akashiwo_Contig1726_1_1 and H_akashiwo_Contig1667_3_1) or (H_akashiwo_Contig804_5_1) or (H_akashiwo_Contig1454_4_1)

3. ATP:1D-myo-inositol 1,3,4,5,6-pentakisphosphate 2-phosphotransferase (RXN-7163)
   ATP + D-myo-inositol 1,3,4,5,6-pentakisphosphate -> ADP + phytate + H+  (cytosol)
   Genes: H_akashiwo_Contig884_3_1

Genes: H_akashiwo_Contig1726_1_1, H_akashiwo_Contig1667_3_1, H_akashiwo_Contig804_5_1, H_akashiwo_Contig1454_4_1, H_akashiwo_Contig884_3_1